L-leucine biosynthesis in Rossellomorea marisflavi

Class: Amino-acid biosynthesis. Proteins placed by automatic annotation (unreviewed entries).

Sub-pathway: L-leucine from 3-methyl-2-oxobutanoate
Step 1 of 4: 2-isopropylmalate synthase (EC 2.3.3.13). Genes: leuA (AF331_14705, A0A0M0G706)
  3-methyl-2-oxobutanoate + acetyl-CoA + H2O = (2S)-2-isopropylmalate + CoA + H(+) [RHEA:21524]
Step 2 of 4: 3-isopropylmalate dehydratase (EC 4.2.1.33). Genes: leuC (AF331_14695, A0A0M0G5T8), leuD (AF331_14690, A0A0M0G621)
  (2R,3S)-3-isopropylmalate = (2S)-2-isopropylmalate [RHEA:32287]
Step 3 of 4: 3-isopropylmalate dehydrogenase (EC 1.1.1.85). Genes: leuB (AF331_14700, A0A0J5VAK9)
  (2R,3S)-3-isopropylmalate + NAD(+) = 4-methyl-2-oxopentanoate + CO2 + NADH [RHEA:32271]
Step 4 of 4: branched-chain-amino-acid transaminase (EC 2.6.1.42). Genes: ilvE (AF331_14730, A0A0M0G712)
  L-leucine + 2-oxoglutarate = 4-methyl-2-oxopentanoate + L-glutamate [RHEA:18321]
  L-isoleucine + 2-oxoglutarate = (S)-3-methyl-2-oxopentanoate + L-glutamate [RHEA:24801]
  L-valine + 2-oxoglutarate = 3-methyl-2-oxobutanoate + L-glutamate [RHEA:24813]
